KDO(2)-lipid A biosynthesis in Phyllobacterium brassicacearum

Class: Glycolipid biosynthesis. Proteins placed by automatic annotation (unreviewed entries).

Other members. Genes: acpP (CU102_15670, A0A2P7BNG6), CU102_05870 (A0A2P7BU62)
